MapMan bin: Vesicle trafficking > post-Golgi trafficking > vesicle tethering > Golgin-mediated tethering
Species: Vaccinium macrocarpon
Database: MapMan bin assignment (PLAZA 5.0)
Identifier: 22.3.4.10
Parent bin: Vesicle trafficking > post-Golgi trafficking > vesicle tethering
Child terms with annotated genes: Vesicle trafficking > post-Golgi trafficking > vesicle tethering > Golgin-mediated tethering > golgin (GRIP) (1); Vesicle trafficking > post-Golgi trafficking > vesicle tethering > Golgin-mediated tethering > golgin (CASP) (2); Vesicle trafficking > post-Golgi trafficking > vesicle tethering > Golgin-mediated tethering > golgin (GC1) (1); Vesicle trafficking > post-Golgi trafficking > vesicle tethering > Golgin-mediated tethering > golgin (GC2) (1); Vesicle trafficking > post-Golgi trafficking > vesicle tethering > Golgin-mediated tethering > golgin (GC3/GC4) (1); Vesicle trafficking > post-Golgi trafficking > vesicle tethering > Golgin-mediated tethering > golgin (GC5/TMF) (1); Vesicle trafficking > post-Golgi trafficking > vesicle tethering > Golgin-mediated tethering > golgin (GC6) (1)

Vesicle trafficking > post-Golgi trafficking > vesicle tethering > Golgin-mediated tethering > golgin (GRIP) (1):
vmacro20524

Vesicle trafficking > post-Golgi trafficking > vesicle tethering > Golgin-mediated tethering > golgin (CASP) (2):
vmacro16451, vmacro23526

Vesicle trafficking > post-Golgi trafficking > vesicle tethering > Golgin-mediated tethering > golgin (GC1) (1):
vmacro10859

Vesicle trafficking > post-Golgi trafficking > vesicle tethering > Golgin-mediated tethering > golgin (GC2) (1):
- vmacro16414

Vesicle trafficking > post-Golgi trafficking > vesicle tethering > Golgin-mediated tethering > golgin (GC3/GC4) (1):
vmacro13221

Vesicle trafficking > post-Golgi trafficking > vesicle tethering > Golgin-mediated tethering > golgin (GC5/TMF) (1):
vmacro18884

Vesicle trafficking > post-Golgi trafficking > vesicle tethering > Golgin-mediated tethering > golgin (GC6) (1):
vmacro11398
